A KEGG organism pathway
Organism: Escherichia fergusonii (Prokaryotes > Bacteria > Enterobacteria > Escherichia)
Derived from the reference map by orthology, which does not show that the pathway is active here.

Interactions and regulation (reference wiring, genes placed by orthology)
Key: -> activation, -| inhibition, => induced expression, =| repressed expression, --- binding, -+- dissociation, ..> indirect effect, -/- lost interaction, ... state change.
Orthophosphate is linked to phoR (relation type not given)
phoR -> phoB (phosphorylation)
phoB => phoA
Nitrate/Nitrite is linked to narX and narQ (relation type not given)
narX -> narL (phosphorylation)
narL =| frdA; frdB; frdC; frdD
narL => narG; narH; narJ; narI; fdnG; fdnH; fdnI
narQ -> narP; narL (phosphorylation)
narP => fdnG; fdnH; fdnI
Magnesium cation is linked to phoQ (relation type not given)
phoQ -> phoP (phosphorylation)
phoP => EFER_4464 [pagC]
Polymyxin B is linked to phoQ (relation type not given)
Potassium cation is linked to envZ (relation type not given)
envZ -> ompR (phosphorylation)
ompR => ompC; ompF/EFER_1948 [ompF]
D-Glucose 6-phosphate is linked to uhpC (relation type not given)
uhpC -> uhpB
uhpB -> uhpA (phosphorylation)
uhpA => uhpT
rstB -> rstA (phosphorylation)
cpxA -> cpxR (phosphorylation)
cpxR => degP; conserved hypothetical protein
conserved hypothetical protein -> envZ
creC -> creB (phosphorylation)
D-Glucose is linked to the complex of rcsC + rcsF (relation type not given)
the complex of rcsC + rcsF -> rcsD (phosphorylation)
rcsD -> the complex of rcsA + rcsB (phosphorylation)
sdiA -> uvrY
csrA => barA
barA -> uvrY (phosphorylation)
Fe3+ is linked to basS (relation type not given)
basS -> basR (phosphorylation)
basR => yfbE
Copper is linked to cusS (relation type not given)
cusS -> cusR (phosphorylation)
cusR => cusC; cusF; cusB; cusA
baeS -> baeR (phosphorylation)
baeR => mdtD; acrD
baeR =| mdtA; mdtB; mdtC
Trimethylamine N-oxide is linked to torS (relation type not given)
torS -> torR (phosphorylation)
torR => torC; torA; torD
L-Noradrenaline/L-Adrenaline -> qseC
qseC -> qseB (phosphorylation)
qseB => fliC; fliA; motA; flhD; flhC
Potassium cation -> kdpD
kdpD -> kdpE (phosphorylation)
kdpE => kdpA; kdpB; kdpC
Ubiquinone/Menaquinone/2-Demethylmenaquinone -| arcB
arcB -> arcA (phosphorylation)
glnD -> glnB
glnB -> glnL
glnL -> glnG (phosphorylation)
glnG => glnA
Acetoacetate is linked to atoS (relation type not given)
atoS -> EFER_3536 [atoC] (phosphorylation)
EFER_3536 [atoC] => atoD; atoA; atoE; atoB/yqeF
Zinc cation/Lead is linked to zraS (relation type not given)
zraS -> zraR (phosphorylation)
zraR => zraP
Nitrogen is linked to glnL (relation type not given)
Succinate/(S)-Malate/L-Aspartate is linked to EFER_4156 [dctB] (relation type not given)
EFER_4156 [dctB] -> dctD (phosphorylation)
dctD => dctA
L-Noradrenaline/L-Adrenaline is linked to qseC (relation type not given)
qseC -> yfhK (indirect effect)
yfhK -> the complex of yfhA + rpoN (phosphorylation)
the complex of yfhA + rpoN => tke1
the complex of cheA + aer/tsr/tar + cheW -> cheY; cheB; EFER_0899 [cheV] (phosphorylation)
cheB -| aer/tsr/tar (demethylation)
cheR -> aer/tsr/tar (methylation)
Citrate is linked to citA (relation type not given)
citA -> citB (phosphorylation)
citB => citC; citD; citE; citF; citX; citG/EFER_3126 [citG]
Fumarate is linked to dcuS (relation type not given)
dcuS -> dcuR (phosphorylation)
dcuR => dcuB
flgM -| fliA

Genes
phoR (EFER_2626): sensory histidine kinase in two-component regulatory system with PhoB [K07636; EC 2.7.13.3]
phoB (EFER_2627): DNA-binding response regulator in two-component regulatory system with PhoR (or CreC) [K07657]
phoA (EFER_2640): bacterial alkaline phosphatase [K01077; EC 3.1.3.1]
pstS (EFER_4026): phosphate transporter subunit; periplasmic-binding component of ABC superfamily [K02040]
phoQ (EFER_1801): sensory histidine kinase in two-compoent regulatory system with PhoP [K07637; EC 2.7.13.3]
phoP (EFER_1800): DNA-binding response regulator in two-component regulatory system with PhoQ [K07660]
EFER_4464: Putative Lom-like outer membrane protein of prophage [K07804]
envZ (EFER_3372): sensory histidine kinase in two-component regulatory system with OmpR [K07638; EC 2.7.13.3]
ompR (EFER_3373): DNA-binding response regulator in two-component regulatory system with EnvZ [K07659]
ompC (EFER_0945): outer membrane porin protein C [K09475]
ompF (EFER_1073): outer membrane porin 1a (Ia;b;F) [K09476]
EFER_1948: Outer membrane protein N precursor (porin) [K09476]
cpxA (EFER_3861): sensory histidine kinase in two-component regulatory system with CpxR [K07640; EC 2.7.13.3]
cpxR (EFER_3860): DNA-binding response regulator in two-component regulatory system with CpxA [K07662]
conserved hypothetical protein (EFER_4378): putative exported protein [K25864]
rstB (EFER_1428): sensory histidine kinase in two-component regulatory system with RstA [K07639; EC 2.7.13.3]
rstA (EFER_1429): DNA-binding response regulator in two-component regulatory system with RstB [K07661]
degP (EFER_0184): serine endoprotease (protease Do), membrane-associated [K04771; EC 3.4.21.107]
creC (EFER_4498): sensory histidine kinase in two-component regulatory system with CreB or PhoB, regulator of the CreBC regulon [K07641; EC 2.7.13.3]
creB (EFER_4497): DNA-binding response regulator in two-component regulatory system with CreC [K07663]
baeS (EFER_2165): sensory histidine kinase in two-component regulatory system with BaeR [K07642; EC 2.7.13.3]
baeR (EFER_2166): DNA-binding response regulator in two-component regulatory system with BaeS [K07664]
mdtA (EFER_2161): multidrug efflux system, subunit A [K07799]
mdtB (EFER_2162): multidrug efflux system, subunit B [K07788]
mdtC (EFER_2163): multidrug efflux system, subunit C [K07789]
mdtD (EFER_2164): multidrug efflux system protein [K18326]
acrD (EFER_0708): aminoglycoside/multidrug efflux system [K18324]
basS (EFER_4171): sensory histidine kinase in two-component regulatory system with BasR [K07643; EC 2.7.13.3]
basR (EFER_4172): DNA-binding response regulator in two-component regulatory system with BasS [K07771]
yfbE (EFER_0916): uridine 5'-(beta-1-threo-pentapyranosyl-4-ulose diphosphate) aminotransferase, PLP-dependent [K07806; EC 2.6.1.87]
cusS (EFER_2541): sensory histidine kinase in two-component regulatory system with CusR, senses copper ions [K07644; EC 2.7.13.3]
cusR (EFER_2540): DNA-binding response regulator in two-component regulatory system with CusS [K07665]
cusC (EFER_2538): copper/silver efflux system, outer membrane component [K07796]
cusF (EFER_2537): periplasmic copper-binding protein [K07810]
cusB (EFER_2536): copper/silver efflux system, membrane fusion protein [K07798]
cusA (EFER_2534): copper/silver efflux system, membrane component [K07787]
qseC (EFER_2968): Sensor protein qseC sensory histidine kinase in two-component regulatory system with QseB, regulates flagella and motility by quorum sensing [K07645; EC 2.7.13.3]
qseB (EFER_2967): DNA-binding response regulator in two-component regulatory system with QseC [K07666]
flhD (EFER_1129): DNA-binding transcriptional dual regulator with FlhC (modular protein) [K02403]
flhC (EFER_1130): DNA-binding transcriptional dual regulator with FlhD [K02402]
fliC (EFER_1170): Flagellin (Phase-1-C flagellin) [K02406]
fliA (EFER_1171): RNA polymerase, sigma 28 (sigma F) factor [K02405]
motA (EFER_1131): proton conductor component of flagella motor [K02556]
kdpD (EFER_2415): fused sensory histidine kinase in two-component regulatory system with KdpE: signal sensing protein; sensory histidine kinase [K07646; EC 2.7.13.3]
kdpE (EFER_2416): DNA-binding response regulator in two-component regulatory system with KdpD [K07667]
kdpA (EFER_2412): potassium translocating ATPase, subunit A [K01546]
kdpB (EFER_2413): potassium translocating ATPase, subunit B [K01547; EC 7.2.2.6]
kdpC (EFER_2414): potassium translocating ATPase, subunit C [K01548]
torS (EFER_1188): hybrid sensory histidine kinase in two-component regulatory system with TorR [K07647; EC 2.7.13.3]
torR (EFER_1190): DNA-binding response regulator in two-component regulatory system with TorS [K07772]
torC (EFER_1191): trimethylamine N-oxide (TMAO) reductase I, cytochrome c-type subunit [K03532]
torA (EFER_1192): trimethylamine N-oxide (TMAO) reductase I, catalytic subunit [K07811; EC 1.7.2.3]
torD (EFER_1193): chaperone involved in maturation of TorA subunit of trimethylamine N-oxide reductase system I [K03533]
arcB (EFER_3187): hybrid sensory histidine kinase in two-component regulatory system with ArcA [K07648; EC 2.7.13.3]
arcA (EFER_4500): DNA-binding response regulator in two-component regulatory system with ArcB or CpxA [K07773]
conserved hypothetical protein (EFER_3654): putative membrane protein [K07793]
conserved hypothetical protein (EFER_0273): putative membrane protein [K07793]
EFER_0078: putative membrane protein [K07793]
EFER_0077: putative membrane protein [K07794]
hypothetical protein (EFER_0274): putative membrane protein [K07794]
EFER_3653: putative permease subunit [K07794]
conserved hypothetical protein (EFER_0272): putative periplasmic binding protein [K07795]
EFER_3652: putative periplasmic binding protein [K07795]
dnaA (EFER_3997): chromosomal replication initiator protein DnaA, DNA-binding transcriptional dual regulator [K02313]
fepA (EFER_2512): iron-enterobactin outer membrane transporter [K19611]
citA (EFER_0027): sensory histidine kinase in two-component regulatory system with citB [K07700; EC 2.7.13.3]
citB (EFER_0026): DNA-binding response regulator in two-component regulatory system with citA [K07702]
citC (EFER_0032): citrate lyase synthetase [K01910; EC 6.2.1.22]
citD (EFER_0033): citrate lyase, acyl carrier (gamma) subunit [K01646]
citE (EFER_0034): citrate lyase, citryl-ACP lyase (beta) subunit [K01644; EC 4.1.3.34]
citF (EFER_0035): citrate lyase, citrate-ACP transferase (alpha) subunit [K01643; EC 2.8.3.10]
citX (EFER_0036): apo-citrate lyase phosphoribosyl-dephospho-CoA transferase [K05964; EC 2.7.7.61]
EFER_3126: putative triphosphoribosyl-dephospho-CoA transferase [K05966; EC 2.4.2.52]
citG (EFER_0037): triphosphoribosyl-dephospho-CoA transferase [K05966; EC 2.4.2.52]
dcuS (EFER_4179): sensory histidine kinase in two-component regulatory system with DcuR, regulator of anaerobic fumarate respiration [K07701; EC 2.7.13.3]
dcuR (EFER_4178): DNA-binding response regulator in two-component regulatory system with DcuS [K07703]
dcuB (EFER_4177): C4-dicarboxylate antiporter [K07792]
sfcA (EFER_1496): malate dehydrogenase, (decarboxylating, NAD-requiring) (malic enzyme) [K00027; EC 1.1.1.38]
narX (EFER_1738): sensory histidine kinase in two-component regulatory system with NarL [K07673; EC 2.7.13.3]
narL (EFER_1739): DNA-binding response regulator in two-component regulatory system with NarX (or NarQ) [K07684]
narQ (EFER_0709): sensory histidine kinase in two-component regulatory system with NarP (NarL) [K07674; EC 2.7.13.3]
narP (EFER_2283): DNA-binding response regulator in two-component regulatory system with NarQ or NarX [K07685]
narG (EFER_1736): nitrate reductase 1, alpha subunit [K00370; EC 1.7.5.1, 1.7.99.-]
narH (EFER_1735): nitrate reductase 1, beta (Fe-S) subunit [K00371; EC 1.7.5.1, 1.7.99.-]
narI (EFER_1733): nitrate reductase 1, gamma (cytochrome b(NR)) subunit [K00374; EC 1.7.5.1, 1.7.99.-]
narJ (EFER_1734): molybdenum-cofactor-assembly chaperone subunit (delta subunit) of nitrate reductase 1 [K00373]
fdnG (EFER_1489): formate dehydrogenase-N, alpha subunit, nitrate-inducible [K08348; EC 1.17.5.3]
fdnH (EFER_1491): formate dehydrogenase-N, Fe-S (beta) subunit, nitrate-inducible [K08349]
fdnI (EFER_1492): formate dehydrogenase-N, cytochrome B556 (gamma) subunit, nitrate-inducible [K08350]
frdA (EFER_4208): fumarate reductase (anaerobic) catalytic and NAD/flavoprotein subunit [K00244; EC 1.3.5.1]
frdB (EFER_4207): fumarate reductase (anaerobic), Fe-S subunit [K00245; EC 1.3.5.1]
frdC (EFER_4206): fumarate reductase (anaerobic), membrane anchor subunit [K00246]
frdD (EFER_4205): fumarate reductase (anaerobic), membrane anchor subunit [K00247]
uhpC (EFER_3964): membrane protein regulates uhpT expression [K07783]
uhpB (EFER_3965): sensory histidine kinase in two-component regulatory sytem with UhpA [K07675; EC 2.7.13.3]
uhpA (EFER_3966): DNA-binding response regulator in two-component regulatory system wtih UhpB [K07686]
uhpT (EFER_3963): hexose phosphate transporter [K07784]
rcsF (EFER_0220): conserved hypothetical protein; putative outer membrane protein, signal [K06080]
rcsC (EFER_0942): hybrid sensory kinase in two-component regulatory system with RcsB and YojN [K07677; EC 2.7.13.3]
rcsD (EFER_0944): phosphotransfer intermediate protein in two-component regulatory system with RcsBC [K07676; EC 2.7.13.3]
rcsA (EFER_1936): DNA-binding transcriptional activator, co-regulator with RcsB [K07781]
rcsB (EFER_0943): DNA-binding response regulator in two-component regulatory system with RcsC and YojN [K07687]
barA (EFER_0278): hybrid sensory histidine kinase, in two-component regulatory system with UvrY [K07678; EC 2.7.13.3]
uvrY (EFER_1180): DNA-binding response regulator in two-component regulatory system with BarA [K07689]
sdiA (EFER_1178): DNA-binding transcriptional activator [K07782]
csrA (EFER_0378): pleiotropic regulatory protein for carbon source metabolism [K03563]
ampC (EFER_4204): beta-lactamase/D-alanine carboxypeptidase [K01467; EC 3.5.2.6]
EFER_1135: putative Type I pilus protein CsuA/B [K27078]
EFER_1140: conserved hypothetical protein [K27078]
EFER_1136: conserved hypothetical protein [K27078]
EFER_1137: conserved hypothetical protein [K07346]
EFER_3403: putative fimbria chaperone protein precursor [K07346]
EFER_3399: putative periplasmic pilin chaperone [K07346]
EFER_3402: putative outer membrane export usher protein aufC [K07347]
EFER_1138: conserved hypothetical protein [K07347]
htrE (EFER_0161): outer membrane usher protein [K07347]
EFER_2194: putative Paral outer membrane protein, putative exported protein [K07347]
glnD (EFER_0189): uridylyltransferase [K00990; EC 2.7.7.59]
glnB (EFER_0522): regulatory protein P-II for glutamine synthetase [K04751]
glnL (EFER_3904): sensory histidine kinase in two-component regulatory system with GlnG [K07708; EC 2.7.13.3]
glnG (EFER_3905): fused DNA-binding response regulator in two-component regulatory system with GlnL: response regulator; sigma54 interaction protein [K07712]
glnA (EFER_3903): glutamine synthetase [K01915; EC 6.3.1.2]
zraS (EFER_3751): sensory histidine kinase in two-component regulatory system with ZraR [K07709; EC 2.7.13.3]
zraR (EFER_3750): fused DNA-binding response regulator in two-component regulatory system with ZraS: response regulator; sigma54 interaction protein [K07713]
zraP (EFER_3752): Zn-binding periplasmic protein [K07803]
atoS (EFER_0941): sensory histidine kinase in two-component regulatory system with AtoC [K07710; EC 2.7.13.3]
EFER_3536: putative transcriptional regulator [K07714]
atoD (EFER_0938): acetyl-CoA:acetoacetyl-CoA transferase, alpha subunit [K01034; EC 2.8.3.8, 2.8.3.9]
atoA (EFER_0937): acetyl-CoA:acetoacetyl-CoA transferase, beta subunit [K01035; EC 2.8.3.8, 2.8.3.9]
atoE (EFER_0936): short chain fatty acid transporter [K02106]
atoB (EFER_0935): acetyl-CoA acetyltransferase [K00626; EC 2.3.1.9]
yqeF (EFER_2775): Acetyl-CoA acetyltransferase [K00626; EC 2.3.1.9]
EFER_4156: putative C4-dicarboxylate transport sensor protein (dctB-like) [K10125; EC 2.7.13.3]
dctD (EFER_4155): C4-dicarboxylate transport transcriptional regulatory protein [K10126]
dctA (EFER_3513): C4-dicarboxylic acid, orotate and citrate transporter [K11103]
rpoN (EFER_3179): RNA polymerase, sigma 54 (sigma N) factor [K03092]
yfhK (EFER_0519): putative sensory kinase in two-component system [K07711; EC 2.7.13.3]
yfhA (EFER_0521): putative DNA-binding response regulator in two-component system [K07715]
tke1 (EFER_misc_RNA_14): tke1 [K15841]
hyaA (EFER_1110): hydrogenase 1, small subunit [K06282; EC 1.12.99.6]
hybO (EFER_2940): hydrogenase 2, small subunit [K06282; EC 1.12.99.6]
hyaB (EFER_1111): hydrogenase 1, large subunit [K06281; EC 1.12.99.6]
hybC (EFER_2937): hydrogenase 2, large subunit [K06281; EC 1.12.99.6]
hyaC (EFER_1112): hydrogenase 1, b-type cytochrome subunit [K03620]
cheR (EFER_1142): chemotaxis regulator, protein-glutamate methyltransferase [K00575; EC 2.1.1.80]
tsr (EFER_3055): methyl-accepting chemotaxis protein I, serine sensor receptor [K05874]
tar (EFER_1141): methyl-accepting chemotaxis protein II [K05875]
aer (EFER_3024): fused signal transducer for aerotaxis sensory component; methyl accepting chemotaxis component [K03776]
cheW (EFER_1134): purine-binding chemotaxis protein [K03408]
cheA (EFER_1133): fused chemotactic sensory histidine kinase in two-component regulatory system with CheB and CheY: sensory histidine kinase; signal sensing protein [K03407; EC 2.7.13.3]
cheY (EFER_1144): chemotaxis regulator transmitting signal to flagellar motor component [K03413]
cheB (EFER_1143): fused chemotaxis regulator; protein-glutamate methylesterase in two-component regulatory system with CheA [K03412; EC 3.1.1.61, 3.5.1.44]
EFER_0899: putative chemotaxis protein (cheV-like) [K03415]
EFER_1531: putative C4-dicarboxylate transporter, small permease protein, putative Tripartite ATP-independent transporter, DctQ component [K11689]
EFER_1529: Putative TRAP dicarboxylate transporter, DctM subunit precursor, putative transmembrane protein [K11690]
gltL (EFER_2451): glutamate and aspartate transporter subunit; ATP-binding component of ABC superfamily [K10004; EC 7.4.2.1]
gltK (EFER_2450): glutamate and aspartate transporter subunit; membrane component of ABC superfamily [K10002]
gltJ (EFER_2449): glutamate and aspartate transporter subunit; membrane component of ABC superfamily [K10003]
gltI (EFER_2448): glutamate and aspartate transporter subunit; periplasmic-binding component of ABC superfamily [K10001]
crp (EFER_3330): DNA-binding transcriptional dual regulator [K10914]
yneH (EFER_1550): putative glutaminase [K01425; EC 3.5.1.2]
ybaS (EFER_2818): amidase, possibly glutaminase [K01425; EC 3.5.1.2]
cydA (EFER_2371): cytochrome d terminal oxidase, subunit I [K00425; EC 7.1.1.7]
appC (EFER_1185): cytochrome bd-II oxidase, subunit I [K00425; EC 7.1.1.7]
cydB (EFER_2370): cytochrome d terminal oxidase, subunit II [K00426; EC 7.1.1.7]
appB (EFER_1186): cytochrome bd-II oxidase, subunit II [K00426; EC 7.1.1.7]
tolC (EFER_2976): transport channel [K12340]
wza (EFER_2146): lipoprotein required for capsular polysaccharide translocation through the outer membrane [K01991]
wzb (EFER_2145): protein-tyrosine phosphatase [K25307; EC 3.1.3.48]
wzc (EFER_2144): protein-tyrosine kinase [K16692; EC 2.7.10.3]
rffE (EFER_3718): UDP-N-acetyl glucosamine-2-epimerase [K01791; EC 5.1.3.14]
rffD (EFER_3717): UDP-N-acetyl-D-mannosaminuronic acid dehydrogenase [K02472; EC 1.1.1.336]
ybhC (EFER_2341): pectin methylesterase [K01051; EC 3.1.1.11]
flgM (EFER_1858): Negative regulator of flagellin synthesis (Anti-sigma-28 factor) [K02398]

This pathway is Two-component system - Escherichia fergusonii.
KEGG pathway efe02020
Class: Environmental Information Processing > Signal transduction
